Lipoprotein biosynthesis (N-acyl transfer) in Paraphotobacterium marinum

Class: Protein modification. Proteins placed by automatic annotation (unreviewed entries).

Member: apolipoprotein N-acyltransferase (EC 2.3.1.269). Genes: lnt (CF386_01140, A0A220VBR6)
  N-terminal S-1,2-diacyl-sn-glyceryl-L-cysteinyl-[lipoprotein] + a glycerophospholipid = N-acyl-S-1,2-diacyl-sn-glyceryl-L-cysteinyl-[lipoprotein] + a 2-acyl-sn-glycero-3-phospholipid + H(+) [RHEA:48228]
